Pathway: Biosynthesis of unsaturated fatty acids - Indicator indicator (greater honeyguide)
KEGG pathway iin01040
Organism: Indicator indicator (greater honeyguide) (Eukaryotes > Animals > Birds > other Telluraves)
The steps and any description are KEGG's general ones. This genome's genes are matched to them by orthology.
Only part of this genome's gene assignments is listed here.
Class: Metabolism > Lipid metabolism

[beta-Oxidation, peroxisome, VLCFA (module M00861, partly present)]
(1) (6Z,9Z,12Z,15Z,18Z,21Z)-Tetracosahexaenoyl-CoA => (2E,6Z,9Z,12Z,15Z,18Z,21Z)-Tetracosaheptaenoyl-CoA. (6Z,9Z,12Z,15Z,18Z,21Z)-Tetracosahexaenoyl-CoA + Oxygen <=> (2E,6Z,9Z,12Z,15Z,18Z,21Z)-Tetracosaheptaenoyl-CoA + Hydrogen peroxide (R07934, EC 1.3.3.6). Catalysed by acyl-CoA oxidase: ACOX3 (128974790), ACOX1 (128976419).
(2) (2E,6Z,9Z,12Z,15Z,18Z,21Z)-Tetracosaheptaenoyl-CoA => (3R,6Z,9Z,12Z,15Z,18Z,21Z)-3-Hydroxytetracosahexaenoyl-CoA. Reaction R07935.
(3) (3R,6Z,9Z,12Z,15Z,18Z,21Z)-3-Hydroxytetracosahexaenoyl-CoA => (6Z,9Z,12Z,15Z,18Z,21Z)-3-Oxotetracosahexaenoyl-CoA. Reaction R07936.
(4) (6Z,9Z,12Z,15Z,18Z,21Z)-3-Oxotetracosahexaenoyl-CoA => (4Z,7Z,10Z,13Z,16Z,19Z)-Docosahexaenoyl-CoA. (4Z,7Z,10Z,13Z,16Z,19Z)-Docosahexaenoyl-CoA + Acetyl-CoA <=> CoA + (6Z,9Z,12Z,15Z,18Z,21Z)-3-Oxotetracosahexaenoyl-CoA (R07937, EC 2.3.1.16, 2.3.1.176). Catalysed by acetyl-CoA acyltransferase 1: ACAA1 (128973686); sterol carrier protein 2: SCP2 (128969715).
(5) New starting compound: (6Z,9Z,12Z,15Z,18Z)-Tetracosapentaenoyl-CoA => (2E,6Z,9Z,12Z,15Z,18Z)-Tetracosahexaenoyl-CoA. (6Z,9Z,12Z,15Z,18Z)-Tetracosapentaenoyl-CoA + Oxygen <=> (2E,6Z,9Z,12Z,15Z,18Z)-Tetracosahexaenoyl-CoA + Hydrogen peroxide (R07950, EC 1.3.3.6). Catalysed by acyl-CoA oxidase: ACOX3, ACOX1.
(6) (2E,6Z,9Z,12Z,15Z,18Z)-Tetracosahexaenoyl-CoA => (3R,6Z,9Z,12Z,15Z,18Z)-3-Hydroxytetracosapentaenoyl-CoA. Reaction R07951.
(7) (3R,6Z,9Z,12Z,15Z,18Z)-3-Hydroxytetracosapentaenoyl-CoA => (6Z,9Z,12Z,15Z,18Z)-3-Oxotetracosapentaenoyl-CoA. Reaction R07952.
(8) (6Z,9Z,12Z,15Z,18Z)-3-Oxotetracosapentaenoyl-CoA => (4Z,7Z,10Z,13Z,16Z)-Docosapentaenoyl-CoA. (4Z,7Z,10Z,13Z,16Z)-Docosapentaenoyl-CoA + Acetyl-CoA <=> CoA + (6Z,9Z,12Z,15Z,18Z)-3-Oxotetracosapentaenoyl-CoA (R07953, EC 2.3.1.16, 2.3.1.176). Catalysed by acetyl-CoA acyltransferase 1: ACAA1; sterol carrier protein 2: SCP2.

[Further reactions]
* Palmitoyl-CoA => Hexadecanoic acid. Palmitoyl-CoA + H2O <=> CoA + Hexadecanoic acid (R01274, EC 3.1.2.2). Catalysed by acyl-coenzyme A thioesterase 7: ACOT7 (128977306).
* 3-Hydroxyoctadecanoyl-CoA => (2E)-Octadecenoyl-CoA. 3-Hydroxyoctadecanoyl-CoA <=> (2E)-Octadecenoyl-CoA + H2O (R07760, EC 4.2.1.134). Catalysed by very-long-chain (3R)-3-hydroxyacyl-CoA dehydratase: HACD2 (128967126), HACD3 (128972071), HACD1 (128973682), HACD4 (128979653).
* NADPH + H+ + (2E)-Octadecenoyl-CoA => Stearoyl-CoA. (2E)-Octadecenoyl-CoA + NADPH + H+ <=> Stearoyl-CoA + NADP+ (R07761, EC 1.3.1.93). Catalysed by very-long-chain enoyl-CoA reductase: TECR (128969429).
* Stearoyl-CoA => Oleoyl-CoA. Stearoyl-CoA + 2 Ferrocytochrome b5 + Oxygen + 2 H+ <=> Oleoyl-CoA + 2 Ferricytochrome b5 + 2 H2O (R02222, EC 1.14.19.1). Catalysed by stearoyl-CoA desaturase (Delta-9 desaturase): SCD (128967816), SCD5 (128975383).
* Oleoyl-CoA => (9Z)-Octadecenoic acid. Oleoyl-CoA + H2O <=> CoA + (9Z)-Octadecenoic acid (R08176, EC 3.1.2.2). Catalysed by acyl-coenzyme A thioesterase 7: ACOT7.
* Linoleoyl-CoA => gamma-Linolenoyl-CoA. Linoleoyl-CoA + 2 Ferrocytochrome b5 + Oxygen + 2 H+ <=> gamma-Linolenoyl-CoA + 2 Ferricytochrome b5 + 2 H2O (R03814, EC 1.14.19.3). Catalysed by acyl-CoA 6-desaturase (Delta-6 desaturase): FADS2 (128973976).
* gamma-Linolenoyl-CoA => (6Z,9Z,12Z)-Octadecatrienoic acid. gamma-Linolenoyl-CoA + H2O <=> CoA + (6Z,9Z,12Z)-Octadecatrienoic acid (R08181, EC 3.1.2.2). Catalysed by acyl-coenzyme A thioesterase 7: ACOT7.
* Linoleoyl-CoA => Linoleate. Linoleoyl-CoA + H2O <=> CoA + Linoleate (R08177, EC 3.1.2.2). Catalysed by acyl-coenzyme A thioesterase 7: ACOT7.
* (9Z,12Z,15Z)-Octadecatrienoyl-CoA => (6Z,9Z,12Z,15Z)-Octadecatetraenoyl-CoA. (9Z,12Z,15Z)-Octadecatrienoyl-CoA + 2 Ferrocytochrome b5 + Oxygen + 2 H+ <=> (6Z,9Z,12Z,15Z)-Octadecatetraenoyl-CoA + 2 Ferricytochrome b5 + 2 H2O (R07933, EC 1.14.19.3). Catalysed by acyl-CoA 6-desaturase (Delta-6 desaturase): FADS2.
* (9Z,12Z,15Z)-Octadecatrienoyl-CoA => (9Z,12Z,15Z)-Octadecatrienoic acid. (9Z,12Z,15Z)-Octadecatrienoyl-CoA + H2O <=> CoA + (9Z,12Z,15Z)-Octadecatrienoic acid (R08178, EC 3.1.2.2). Catalysed by acyl-coenzyme A thioesterase 7: ACOT7.
* Oleoyl-CoA => (6Z,9Z)-Octadecadienoyl-CoA. Oleoyl-CoA + 2 Ferrocytochrome b5 + Oxygen + 2 H+ <=> (6Z,9Z)-Octadecadienoyl-CoA + 2 Ferricytochrome b5 + 2 H2O (R12167, EC 1.14.19.3). Catalysed by acyl-CoA 6-desaturase (Delta-6 desaturase): FADS2.
* Stearoyl-CoA => Octadecanoic acid. Stearoyl-CoA + H2O <=> CoA + Octadecanoic acid (R08174, EC 3.1.2.2). Catalysed by acyl-coenzyme A thioesterase 7: ACOT7.
* (9Z,12Z,15Z,18Z,21Z)-Tetracosapentaenoyl-CoA => (6Z,9Z,12Z,15Z,18Z,21Z)-Tetracosahexaenoyl-CoA. (9Z,12Z,15Z,18Z,21Z)-Tetracosapentaenoyl-CoA + 2 Ferrocytochrome b5 + Oxygen + 2 H+ <=> (6Z,9Z,12Z,15Z,18Z,21Z)-Tetracosahexaenoyl-CoA + 2 Ferricytochrome b5 + 2 H2O (R11110, EC 1.14.19.3). Catalysed by acyl-CoA 6-desaturase (Delta-6 desaturase): FADS2.
* (9Z,12Z,15Z,18Z)-Tetracosatetraenoyl-CoA => (6Z,9Z,12Z,15Z,18Z)-Tetracosapentaenoyl-CoA. (9Z,12Z,15Z,18Z)-Tetracosatetraenoyl-CoA + 2 Ferrocytochrome b5 + Oxygen + 2 H+ <=> (6Z,9Z,12Z,15Z,18Z)-Tetracosapentaenoyl-CoA + 2 Ferricytochrome b5 + 2 H2O (R11111, EC 1.14.19.3). Catalysed by acyl-CoA 6-desaturase (Delta-6 desaturase): FADS2.
* Icosenoyl-CoA => (8Z,11Z)-Icosadienoyl-CoA. Icosenoyl-CoA + 2 Ferrocytochrome b5 + Oxygen + 2 H+ <=> (8Z,11Z)-Icosadienoyl-CoA + 2 Ferricytochrome b5 + 2 H2O (R12168, EC 1.14.19.3). Catalysed by acyl-CoA 6-desaturase (Delta-6 desaturase): FADS2.
* (11Z,14Z,17Z)-Icosatrienoyl-CoA => (8Z,11Z,14Z,17Z)-Icosatetraenoyl-CoA. (11Z,14Z,17Z)-Icosatrienoyl-CoA + 2 Ferrocytochrome b5 + Oxygen + 2 H+ <=> (8Z,11Z,14Z,17Z)-Icosatetraenoyl-CoA + 2 Ferricytochrome b5 + 2 H2O (R12170, EC 1.14.19.3). Catalysed by acyl-CoA 6-desaturase (Delta-6 desaturase): FADS2.
* (11Z,14Z)-Icosadienoyl-CoA => 8,11,14-Eicosatrienoyl-CoA. (11Z,14Z)-Icosadienoyl-CoA + 2 Ferrocytochrome b5 + Oxygen + 2 H+ <=> 8,11,14-Eicosatrienoyl-CoA + 2 Ferricytochrome b5 + 2 H2O (R12171, EC 1.14.19.3). Catalysed by acyl-CoA 6-desaturase (Delta-6 desaturase): FADS2.
* Palmitoyl-CoA => Sapienoyl-CoA. Palmitoyl-CoA + 2 Ferrocytochrome b5 + Oxygen + 2 H+ <=> Sapienoyl-CoA + 2 Ferricytochrome b5 + 2 H2O (R12172, EC 1.14.19.3). Catalysed by acyl-CoA 6-desaturase (Delta-6 desaturase): FADS2.
* Palmitoyl-CoA => Palmitoleoyl-CoA. Palmitoyl-CoA + 2 Ferrocytochrome b5 + Oxygen + 2 H+ <=> Palmitoleoyl-CoA + 2 Ferricytochrome b5 + 2 H2O (R12173, EC 1.14.19.1). Catalysed by stearoyl-CoA desaturase (Delta-9 desaturase): SCD, SCD5.

[Other genes on the map]
* ELOVL5 (128968865): elongation of very long chain fatty acids protein 5 [K10244; EC 2.3.1.199]
* ELOVL4 (128980642): elongation of very long chain fatty acids protein 4 [K10249; EC 2.3.1.199]
* 128981187: elongation of very long chain fatty acids protein 4 [K10249; EC 2.3.1.199]
* ELOVL7 (128979513): elongation of very long chain fatty acids protein 7 [K10250; EC 2.3.1.199]
